D-alanine biosynthesis in Kroppenstedtia eburnea

Class: Amino-acid biosynthesis. Proteins placed by automatic annotation (unreviewed entries).

Sub-pathway: D-alanine from L-alanine
Step 1 of 1: alanine racemase (EC 5.1.1.1). Genes: SAMN05421790_11172 (A0A1N7P512)
  L-alanine = D-alanine [RHEA:20249]
